Pathway: Monobactam biosynthesis - Kosakonia sp. MUSA4
KEGG pathway kou00261
Organism: Kosakonia sp. MUSA4 (Prokaryotes > Bacteria > Enterobacteria > Kosakonia)
The steps and any description are KEGG's general ones. This genome's genes are matched to them by orthology.
Class: Metabolism > Biosynthesis of other secondary metabolites

[Reactions]
  L-Aspartate => 4-Phospho-L-aspartate. ATP + L-Aspartate <=> ADP + 4-Phospho-L-aspartate (R00480, EC 2.7.2.4). Catalysed by aspartate kinase: C0557_00090, C0557_11765; bifunctional aspartokinase / homoserine dehydrogenase 1: C0557_02720; bifunctional aspartokinase / homoserine dehydrogenase 2: metL (C0557_27000).
  Sulfate => Adenylyl sulfate. ATP + Sulfate <=> Diphosphate + Adenylyl sulfate (R00529, EC 2.7.7.4). Catalysed by sulfate adenylyltransferase subunit 1: C0557_20805; sulfate adenylyltransferase subunit 2: C0557_20810.
  Pyruvate + L-Aspartate 4-semialdehyde => (2S,4S)-4-Hydroxy-2,3,4,5-tetrahydrodipicolinate. L-Aspartate 4-semialdehyde + Pyruvate <=> (2S,4S)-4-Hydroxy-2,3,4,5-tetrahydrodipicolinate + H2O (R10147, EC 4.3.3.7). Catalysed by 4-hydroxy-tetrahydrodipicolinate synthase: C0557_11280, C0557_18445, C0557_20565, C0557_25820.
  (2S,4S)-4-Hydroxy-2,3,4,5-tetrahydrodipicolinate => 2,3,4,5-Tetrahydrodipicolinate. 2,3,4,5-Tetrahydrodipicolinate + NAD+ + H2O <=> (2S,4S)-4-Hydroxy-2,3,4,5-tetrahydrodipicolinate + NADH + H+ (R04198, EC 1.17.1.8). Catalysed by 4-hydroxy-tetrahydrodipicolinate reductase: C0557_02830.
  (2S,4S)-4-Hydroxy-2,3,4,5-tetrahydrodipicolinate => 2,3,4,5-Tetrahydrodipicolinate. 2,3,4,5-Tetrahydrodipicolinate + NADP+ + H2O <=> (2S,4S)-4-Hydroxy-2,3,4,5-tetrahydrodipicolinate + NADPH + H+ (R04199, EC 1.17.1.8). Catalysed by 4-hydroxy-tetrahydrodipicolinate reductase: C0557_02830.
  Tabtoxinine-beta-lactam => N1-Acetyl-tabtoxinine-beta-lactam. Acetyl-CoA + Tabtoxinine-beta-lactam <=> CoA + N1-Acetyl-tabtoxinine-beta-lactam (R10893, EC 2.3.1.-). Catalysed by acetyltransferase: C0557_27550.

[Other genes on the map]
  asd (C0557_24540): aspartate-semialdehyde dehydrogenase [K00133; EC 1.2.1.11]
